MapMan bin: Lipid metabolism > fatty acid metabolism > fatty acid degradation > auxiliary degradation activities
Species: Zea mays
Database: MapMan bin assignment (MapMan store resource 537)
Identifier: 5.1.9.5
Parent bin: Lipid metabolism > fatty acid metabolism > fatty acid degradation
Child terms with annotated genes: Lipid metabolism > fatty acid metabolism > fatty acid degradation > auxiliary degradation activities > dodecenoyl-CoA isomerase (3); Lipid metabolism > fatty acid metabolism > fatty acid degradation > auxiliary degradation activities > dienoyl-CoA isomerase (1); Lipid metabolism > fatty acid metabolism > fatty acid degradation > auxiliary degradation activities > dienoyl-CoA reductase (2); Lipid metabolism > fatty acid metabolism > fatty acid degradation > auxiliary degradation activities > acyl-CoA thioesterase (5)

Lipid metabolism > fatty acid metabolism > fatty acid degradation > auxiliary degradation activities > dodecenoyl-CoA isomerase (3):
LOC100284027, LOC100285527, LOC118476621

Lipid metabolism > fatty acid metabolism > fatty acid degradation > auxiliary degradation activities > dienoyl-CoA isomerase (1):
- LOC100192936 (delta3,5-delta2,4-dienoyl-CoA isomerase)

Lipid metabolism > fatty acid metabolism > fatty acid degradation > auxiliary degradation activities > dienoyl-CoA reductase (2):
- LOC100194355 (uncharacterized LOC100194355)
- LOC103504713 (peroxisomal 2,4-dienoyl-CoA reductase-like)

Lipid metabolism > fatty acid metabolism > fatty acid degradation > auxiliary degradation activities > acyl-CoA thioesterase (5):
Zm00001d002728, LOC100502341, LOC103646099, LOC103627510, LOC103627511
